Glycine biosynthesis in Rhodanobacter spathiphylli B39

Class: Amino-acid biosynthesis. Proteins placed by automatic annotation (unreviewed entries).

Sub-pathway: glycine from L-serine
Step 1 of 1: glycine hydroxymethyltransferase (EC 2.1.2.1). Genes: glyA (UU7_16050, I4VSI3)
  (6R)-5,10-methylene-5,6,7,8-tetrahydrofolate + glycine + H2O = (6S)-5,6,7,8-tetrahydrofolate + L-serine [RHEA:15481]
